Pnalgiovense (Penicillium-GEMs): aurofusarin biosynthesis
Organism: Penicillium nalgiovense
7 reactions and 4 genes.
The model file names no subsystems; reactions are grouped by the subsystem or pathway that their identifiers have in BiGG, VMH, KEGG or MetaCyc, so a group may be only a fragment of its pathway.

reaction | equation | compartment | EC | gene rule | PMID
no name ENZRXN-24097 | NAD(P)+ + dimeric 9-hydroxyrubrofusarin-fuscofusarin → aurofusarin + H+ + NAD(P)H | CCO-CYTOSOL | - | PENSP3T00000011994 | -
no name ENZRXN-24091 | H+ + NAD(P)H + 2 9-hydroxyrubrofusarin + oxygen → NAD(P)+ + dimeric 9-hydroxyrubrofusarin + 2 H2O | CCO-CYTOSOL | - | PENSP3T00000004191 or PENSP3T00000005808 | -
no name ENZRXN-24095 | 2 NAD(P)+ + dimeric 9-hydroxyrubrofusarin → 2 H+ + 2 NAD(P)H + aurofusarin | CCO-CYTOSOL | - | PENSP3T00000011994 | -
no name ENZRXN-24090 | 2 rubrofusarin + NAD(P)H + H+ + oxygen → 2 H2O + dimeric rubrofusarin + NAD(P)+ | CCO-CYTOSOL | - | PENSP3T00000004191 or PENSP3T00000005808 | -
no name ENZRXN-24096 | dimeric rubrofusarin-9-hydroxyrubrofusarin + NAD(P)+ → NAD(P)H + H+ + fuscofusarin | CCO-CYTOSOL | - | PENSP3T00000011994 | -
no name ENZRXN-24087 | 3,5,7,9,11,13-hexaoxotetradecanoyl-[acp] → a holo-[acyl-carrier protein] + H2O + YWA1 | CCO-CYTOSOL | - | PENSP3T00000002348 | -
no name ENZRXN-24086 | 6 H+ + acetyl-CoA + 6 malonyl-CoA + a holo-[acyl-carrier protein] → 6 CO2 + 3,5,7,9,11,13-hexaoxotetradecanoyl-[acp] + 7 CoA | CCO-CYTOSOL | - | PENSP3T00000002348 | -